# ABC transporters - Chryseolinea soli
KEGG pathway chk02010
Organism: Chryseolinea soli (Prokaryotes > Bacteria > Bacteroidota > Chryseolinea)
The steps and any description are KEGG's general ones. This genome's genes are matched to them by orthology.
Class: Environmental Information Processing > Membrane transport

The ATP-binding cassette (ABC) transporters form one of the largest known protein families, and are widespread in bacteria, archaea, and eukaryotes. They couple ATP hydrolysis to active transport of a wide variety of substrates such as ions, sugars, lipids, sterols, peptides, proteins, and drugs. The structure of a prokaryotic ABC transporter usually consists of three components; typically two integral membrane proteins each having six transmembrane segments, two peripheral proteins that bind and hydrolyze ATP, and a periplasmic (or lipoprotein) substrate-binding protein. Many of the genes for the three components form operons as in fact observed in many bacterial and archaeal genomes. On the other hand, in a typical eukaryotic ABC transporter, the membrane spanning protein and the ATP-binding protein are fused, forming a multi-domain protein with the membrane-spanning domain (MSD) and the nucleotide-binding domain (NBD).

Interactions and regulation (reference wiring, genes placed by orthology):
- Key: -> activation, -| inhibition, => induced expression, =| repressed expression, --- binding, -+- dissociation, ..> indirect effect, -/- lost interaction, ... state change.
- Orthophosphoric monoester is linked to D4L85_18545 [phnD] (relation type not given)
- Lipopolysaccharide is linked to the complex of D4L85_12355 [wzt] + D4L85_12350 [wzm] (relation type not given)
- Molybdate is linked to the complex of D4L85_33555 [modF] + D4L85_03315 [modC] + modB + modA (relation type not given)
- Lipoprotein is linked to the complex of D4L85_20545 [lolD] + D4L85_08370 [lolC_E_F]/D4L85_32310 [lolC_E_F] (relation type not given)
- Lipopolysaccharide is linked to the complex of lptB + D4L85_12905 [lptG] + D4L85_25940 [lptF] (relation type not given)
- Heme is linked to the complex of D4L85_11115 [ccmB] + D4L85_28025 [ccmC]/D4L85_11110 [ccmC] (relation type not given)
- Betaine/Choline/L-Proline is linked to the complex of D4L85_07545 [opuA] + D4L85_07550 [opuC] (relation type not given)
- Phospholipid is linked to the complex of D4L85_17440 [mlaF]/D4L85_04145 [mlaF] + D4L85_17445 [mlaE]/D4L85_04150 [mlaE] + D4L85_05955 [mlaD]/D4L85_04140 [mlaD] (relation type not given)

Genes:
- modA (D4L85_03325): molybdate ABC transporter substrate-binding protein [K02020]
- modB (D4L85_03320): molybdate ABC transporter permease subunit [K02018]
- D4L85_03315: ATP-binding cassette domain-containing protein [K02017; EC 7.3.2.5]
- D4L85_33555: ATP-binding cassette domain-containing protein [K05776]
- D4L85_07550: ABC transporter permease subunit [K05845]
- D4L85_07545: ATP-binding cassette domain-containing protein [K05847; EC 7.6.2.9]
- D4L85_05955: MCE family protein [K02067]
- D4L85_04140: MCE family protein [K02067]
- D4L85_17445: ABC transporter permease [K02066]
- D4L85_04150: ABC transporter permease [K02066]
- D4L85_17440: ATP-binding cassette domain-containing protein [K02065]
- D4L85_04145: ATP-binding cassette domain-containing protein [K02065]
- D4L85_18545: phosphate/phosphite/phosphonate ABC transporter substrate-binding protein [K02044]
- D4L85_12350: ABC transporter permease [K09690]
- D4L85_12355: ABC transporter ATP-binding protein [K09691; EC 7.5.2.14]
- D4L85_19180: hypothetical protein [K20461]
- D4L85_24605: hypothetical protein [K20461]
- D4L85_25520: hypothetical protein [K20461]
- D4L85_19185: ABC transporter ATP-binding protein [K20459]
- D4L85_24600: ATP-binding cassette domain-containing protein [K20459]
- D4L85_25525: ATP-binding cassette domain-containing protein [K20459]
- D4L85_08370: ABC transporter permease [K09808]
- D4L85_32310: ABC transporter permease [K09808]
- D4L85_20545: ABC transporter ATP-binding protein [K09810; EC 7.6.2.-]
- D4L85_28025: ABC transporter permease [K02195]
- D4L85_11110: ABC transporter permease [K02195]
- D4L85_11115: ABC transporter permease [K02194]
- D4L85_25940: YjgP/YjgQ family permease [K07091]
- D4L85_12905: YjgP/YjgQ family permease [K11720]
- lptB (D4L85_08310): LPS export ABC transporter ATP-binding protein [K06861; EC 7.5.2.5]
- D4L85_27235: FtsX-like permease family protein [K09811]
- D4L85_20955: ATP-binding cassette domain-containing protein [K09812]
- D4L85_01905: ABC transporter ATP-binding protein [K11085; EC 7.5.2.6]
- D4L85_09530: ABC transporter ATP-binding protein [K18889]
- D4L85_09510: ABC transporter ATP-binding protein [K18890]
